One subsystem of Path2Models BMID000000141148, a genome-scale metabolic model of Thermococcus sibiricus (strain MM 739 / DSM 12597): 52 reactions and 61 genes.
The model assigns no subsystems; reactions are grouped by the KEGG pathway of their KEGG reaction, so a group may be only a fragment of its pathway. Arrows are two-way because the pipeline did not curate directions.

1. ATP:UMP phosphotransferase, EC 2.7.4.14, 2.7.4.22, 2.7.4.25, 2.7.4.4
   UDP + ADP ⇌ ATP + UMP(2-)  (intracellular)
   Genes: pyrH or cmk or MetaCyc_GHMS_322_MONOMER or MetaCyc_GHMS_1356_MONOMER

2. UMP:diphosphate phospho-alpha-D-ribosyltransferase, EC 2.4.2.9
   uracil + 5-phosphoribosyl diphosphate ⇌ diphosphate(3-) + UMP(2-)  (intracellular)
   Genes: upp or MetaCyc_GHMS_1272_MONOMER

3. Orotidine-5'-phosphate:diphosphate phospho-alpha-D-ribosyl-transferase, EC 2.4.2.10
   orotate + 5-phosphoribosyl diphosphate ⇌ diphosphate(3-) + orotidine 5'-phosphate(3-)  (intracellular)
   Genes: pyrE or MetaCyc_GHMS_465_MONOMER

4. orotidine-5'-phosphate carboxy-lyase (UMP-forming), EC 4.1.1.23
   H(+) + orotidine 5'-phosphate(3-) ⇌ CO(2) + UMP(2-)  (intracellular)
   Genes: pyrF or MetaCyc_GHMS_459_MONOMER

5. Uridine 5'-monophosphate phosphohydrolase, EC 3.1.3.1, 3.1.3.2, 3.1.3.25, 3.1.3.31, 3.1.3.5, 3.1.4.16
   H2O + UMP(2-) ⇌ uridine + phosphate  (intracellular)
   Genes: surE

6. Uridine:phosphate alpha-D-ribosyltransferase, EC 2.4.2.2, 2.4.2.3
   uridine + phosphate ⇌ uracil + alpha-D-ribose 1-phosphate(2-)  (intracellular)
   Genes: udp or MetaCyc_GHMS_418_MONOMER

7. deoxyuridine:orthophosphate 2-deoxy-D-ribosyltransferase, EC 2.4.2.1, 2.4.2.2, 2.4.2.23, 2.4.2.4
   2'-deoxyuridine + phosphate ⇌ uracil + 2-deoxy-alpha-D-ribose 1-phosphate(2-)  (intracellular)
   Genes: TSIB_RS03350 or MetaCyc_GHMS_701_MONOMER

8. thymidine:phosphate deoxy-alpha-D-ribosyltransferase, EC 2.4.2.2, 2.4.2.4
   thymidine + phosphate ⇌ thymine + 2-deoxy-alpha-D-ribose 1-phosphate(2-)  (intracellular)
   Genes: TSIB_RS03350 or MetaCyc_GHMS_701_MONOMER

9. Cytosine aminohydrolase, EC 3.5.4.1
   H(+) + H2O + cytosine ⇌ NH4(+) + uracil  (intracellular)

10. CTP aminohydrolase, EC 3.5.4.13
   H(+) + H2O + CTP(3-) ⇌ UTP (3-) + NH4(+)  (intracellular)
   Genes: dcd

11. UTP:ammonia ligase (ADP-forming), EC 6.3.4.2
   2 H(+) + CTP(3-) + ADP + phosphate ⇌ UTP (3-) + NH4(+) + ATP  (intracellular)
   Genes: pyrG

12. dCTP aminohydrolase, EC 3.5.4.13, 3.5.4.14
   H(+) + H2O + dCTP(3-) ⇌ NH4(+) + dUTP(3-)  (intracellular)
   Genes: dcd or MetaCyc_GHMS_396_MONOMER

13. ATP:dUDP phosphotransferase, EC 2.7.4.6
   H(+) + ATP + dUDP ⇌ dUTP(3-) + ADP  (intracellular)
   Genes: ndk

14. dUTP nucleotidohydrolase, EC 3.6.1.19, 3.6.1.23
   H2O + dUTP(3-) ⇌ H(+) + diphosphate(3-) + dUMP  (intracellular)
   Genes: TSIB_RS09040 or MetaCyc_GHMS_396_MONOMER

15. 5,10-methylenetetrahydrofolate,NADPH:dUMP C-methyltransferase, EC 2.1.1.148
   H(+) + (6R)-5,10-methylenetetrahydrofolate + dUMP + NADPH ⇌ dTMP + NADP(+) + (6S)-5,6,7,8-tetrahydrofolate  (intracellular)
   Genes: thyX or MetaCyc_GHMS_1626_MONOMER

16. ATP:dTMP phosphotransferase, EC 2.7.4.12, 2.7.4.9
   dTDP + ADP ⇌ dTMP + ATP  (intracellular)
   Genes: tmk or MetaCyc_GHMS_153_MONOMER

17. Thymidylate 5'-phosphohydrolase, EC 3.1.3.35, 3.1.3.5
   H2O + dTMP ⇌ thymidine + phosphate  (intracellular)
   Genes: surE

18. ATP:thymidine 5'-phosphotransferase, EC 2.7.1.21
   H(+) + dTMP + ADP ⇌ ATP + thymidine  (intracellular)
   Genes: TSIB_RS07775 or MetaCyc_GHMS_1640_MONOMER

19. NADPH:oxidized-thioredoxin oxidoreductase, EC 1.6.4.5, 1.8.1.9
   H(+) + thioredoxin disulfide + NADPH ⇌ thioredoxin + NADP(+)  (intracellular)
   Genes: trxB or MetaCyc_GHMS_1182_MONOMER

20. 2'-Deoxyuridine 5'-diphosphate:oxidized-thioredoxin 2'-oxidoreductase, EC 1.17.4.1
   thioredoxin + UDP ⇌ thioredoxin disulfide + H2O + dUDP  (intracellular)
   Genes: TSIB_RS05555 or MetaCyc_GHMS_1173_MONOMER

21. ATP:dUMP phosphotransferase, EC 2.7.4.14, 2.7.4.22, 2.7.4.25, 2.7.4.4, 2.7.4.9, 2.7.4.-
   dUDP + ADP ⇌ dUMP + ATP  (intracellular)
   Genes: tmk

22. dCMP aminohydrolase, EC 3.5.4.12, 3.5.4.14
   H(+) + H2O + dCMP(2-) ⇌ NH4(+) + dUMP  (intracellular)
   Genes: TSIB_RS06180 or MetaCyc_GHMS_1308_MONOMER

23. ATP:deoxyuridine 5'-phosphotransferase, EC 2.7.1.21, 2.7.1.76
   H(+) + dUMP + ADP ⇌ ATP + 2'-deoxyuridine  (intracellular)
   Genes: TSIB_RS07775 or MetaCyc_GHMS_1640_MONOMER

24. Deoxycytidine aminohydrolase, EC 3.5.4.14, 3.5.4.5
   H(+) + H2O + 2'-deoxycytidine ⇌ NH4(+) + 2'-deoxyuridine  (intracellular)

25. Cytidine aminohydrolase, EC 3.5.4.5
   H(+) + H2O + cytidine ⇌ NH4(+) + uridine  (intracellular)

26. GTP:uridine 5'-phosphotransferase, EC 2.7.1.48
   H(+) + uridine + GTP ⇌ H(+) + GDP(2-) + UMP(2-)  (intracellular)

27. GTP:cytidine 5'-phosphotransferase, EC 2.7.1.-, 2.7.1.48
   H(+) + cytidine + GTP ⇌ H(+) + GDP(2-) + CMP  (intracellular)

28. Uridine triphosphate pyrophosphohydrolase, EC 3.1.3.31, 3.1.4.1, 3.6.1.19, 3.6.1.23, 3.6.1.8, 3.6.1.9
   H(+) + diphosphate(3-) + UMP(2-) ⇌ UTP (3-) + H2O  (intracellular)
   Genes: TSIB_RS09040

29. UTP:RNA uridylyltransferase, EC 2.7.7.48, 2.7.7.52, 2.7.7.6
   diphosphate(3-) + A 3'-phosphopolynucleotide ⇌ UTP (3-) + A 3'-phosphopolynucleotide  (intracellular)
   Genes: TSIB_RS00130 or spt4 or TSIB_RS01665 or TSIB_RS01690 or TSIB_RS01700 or TSIB_RS01920 or TSIB_RS01925 or TSIB_RS01930 or rpoA2 or TSIB_RS02455 or TSIB_RS02990 or TSIB_RS06525 or TSIB_RS02800

30. CTP:RNA cytidylyltransferase (DNA-directed), EC 2.7.7.48, 2.7.7.6
   A 3'-phosphopolynucleotide + CTP(3-) ⇌ diphosphate(3-) + A 3'-phosphopolynucleotide  (intracellular)
   Genes: TSIB_RS00130 or spt4 or TSIB_RS01665 or TSIB_RS01690 or TSIB_RS01700 or TSIB_RS01920 or TSIB_RS01925 or TSIB_RS01930 or rpoA2 or TSIB_RS02455 or TSIB_RS02990 or TSIB_RS06525 or TSIB_RS02800

31. Deoxycytidine triphosphate:DNA deoxynucleotidyltransferase (DNA-directed), EC 2.7.7.7
   diphosphate(3-) + DNA ⇌ dCTP(3-) + DNA  (intracellular)
   Genes: pol or TSIB_RS07730 or TSIB_RS07735 or priL

32. ATP:dCDP phosphotransferase, EC 2.7.4.6
   H(+) + ATP + dCDP ⇌ dCTP(3-) + ADP  (intracellular)
   Genes: ndk or MetaCyc_GHMS_556_MONOMER

33. deoxythymidine triphosphate:DNA deoxynucleotidyltransferase (DNA-directed), EC 2.7.7.7
   diphosphate(3-) + DNA ⇌ dTTP(3-) + DNA  (intracellular)
   Genes: pol or TSIB_RS07730 or TSIB_RS07735 or priL

34. ATP:dTDP phosphotransferase, EC 2.7.4.6
   H(+) + dTDP + ATP ⇌ dTTP(3-) + ADP  (intracellular)
   Genes: ndk or MetaCyc_GHMS_556_MONOMER

35. ATP:UDP phosphotransferase, EC 2.7.4.6
   H(+) + UDP + ATP ⇌ UTP (3-) + ADP  (intracellular)
   Genes: ndk or MetaCyc_GHMS_556_MONOMER

36. UTP:L-glutamine amido-ligase (ADP-forming), EC 6.3.4.2
   2 H(+) + CTP(3-) + ADP + L-glutamate + phosphate ⇌ UTP (3-) + H2O + ATP + L-glutamine zwitterion  (intracellular)
   Genes: pyrG or MetaCyc_GHMS_1394_MONOMER

37. hydrogen-carbonate:L-glutamine amido-ligase (ADP-forming, carbamate-phosphorylating), EC 6.3.5.5
   H2O + 2 ATP + L-glutamine zwitterion + bicarbonate ⇌ 2 H(+) + carbamoyl phosphate(2-) + 2 ADP + L-glutamate + phosphate  (intracellular)

38. carbamoyl-phosphate:L-aspartate carbamoyltransferase, EC 2.1.3.2
   H(+) + N-carbamoyl-L-aspartate(2-) + phosphate ⇌ carbamoyl phosphate(2-) + L-aspartate(1-)  (intracellular)
   Genes: pyrI or pyrB or MetaCyc_GHMS_463_MONOMER or MetaCyc_GHMS_464_MONOMER

39. UTP phosphohydrolase, EC 3.1.3.31, 3.1.3.8, 3.6.1.15, 3.6.1.28, 3.6.1.3, 3.6.1.39, 3.6.1.5, 3.6.1.6, 3.6.1.9, 3.6.3.44, 3.6.4.1, 3.6.4.12, 3.6.4.13, 3.6.4.2, 3.6.4.8, 3.6.4.9
   H(+) + H(+) + UDP + phosphate ⇌ UTP (3-) + H2O  (intracellular)

40. 2'-Deoxycytidine diphosphate:oxidized-thioredoxin 2'-oxidoreductase, EC 1.17.4.1
   thioredoxin + CDP ⇌ thioredoxin disulfide + H2O + dCDP  (intracellular)
   Genes: TSIB_RS05555 or MetaCyc_GHMS_1173_MONOMER

41. ATP:dCMP phosphotransferase, EC 2.7.4.14, 2.7.4.25, 2.7.4.-
   dCDP + ADP ⇌ dCMP(2-) + ATP  (intracellular)
   Genes: cmk or MetaCyc_GHMS_322_MONOMER

42. 2'-Deoxycytidine 5'-monophosphate phosphohydrolase, EC 3.1.3.-, 3.1.3.5
   H2O + dCMP(2-) ⇌ 2'-deoxycytidine + phosphate  (intracellular)
   Genes: surE

43. dCDP nucleotidohydrolase, EC 3.6.1.12, 3.6.1.15, 3.6.1.19, 3.6.1.6, 3.6.1.9
   H2O + dCDP ⇌ H(+) + dCMP(2-) + phosphate  (intracellular)
   Genes: cmk

44. uracil hydro-lyase (adding D-ribose 5-phosphate;pseudouridine-5'-phosphate-forming), EC 3.2.-.-, 4.2.1.70
   H2O + pseudouridine 5'-phosphate(2-) ⇌ uracil + D-ribose 5-phosphate  (intracellular)
   Genes: MetaCyc_GHMS_627_MONOMER

45. (S)-dihydroorotate:fumarate oxidoreductase, EC 1.3.98.1
   orotate + succinate(2-) ⇌ (S)-dihydroorotate + fumarate(2-)  (intracellular)
   Genes: TSIB_RS02205 or MetaCyc_GHMS_460_MONOMER

46. (S)-dihydroorotate amidohydrolase, EC 3.5.2.3
   H2O + (S)-dihydroorotate ⇌ H(+) + N-carbamoyl-L-aspartate(2-)  (intracellular)
   Genes: TSIB_RS02215 or MetaCyc_GHMS_462_MONOMER

47. (S)-dihydroorotate:quinone oxidoreductase, EC 1.3.5.2
   orotate + a quinol ⇌ a quinone + (S)-dihydroorotate  (intracellular)
   Genes: TSIB_RS02205

48. (S)-dihydroorotate:NAD+ oxidoreductase, EC 1.3.1.14, 1.3.3.2, 1.3.99.11
   H(+) + NADH(2-) + orotate ⇌ (S)-dihydroorotate + NAD(+)  (intracellular)
   Genes: TSIB_RS02205 or MetaCyc_GHMS_460_MONOMER or MetaCyc_GHMS_461_MONOMER

49. Cytidine-5'-monophosphate phosphohydrolase, EC 3.1.3.1, 3.1.3.2, 3.1.3.5
   H2O + CMP ⇌ cytidine + phosphate  (intracellular)
   Genes: surE

50. ATP:CDP phosphotransferase, EC 2.7.4.3, 2.7.4.6
   H(+) + CDP + ATP ⇌ CTP(3-) + ADP  (intracellular)
   Genes: ndk or MetaCyc_GHMS_556_MONOMER

51. CTP phosphohydrolase, EC 3.1.3.2, 3.1.3.8, 3.1.4.16, 3.1.4.37, 3.6.1.15, 3.6.1.28, 3.6.1.3, 3.6.1.5, 3.6.1.6, 3.6.1.9, 3.6.3.44, 3.6.4.1, 3.6.4.12, 3.6.4.13, 3.6.4.2, 3.6.4.8, 3.6.4.9
   H2O + CTP(3-) ⇌ H(+) + CDP + phosphate  (intracellular)

52. ATP:CMP phosphotransferase, EC 2.7.4.14, 2.7.4.25, 2.7.4.3
   CDP + ADP ⇌ ATP + CMP  (intracellular)
   Genes: cmk or MetaCyc_GHMS_322_MONOMER

Genes: TSIB_RS05555, MetaCyc_GHMS_1173_MONOMER, pyrH, cmk, MetaCyc_GHMS_322_MONOMER, MetaCyc_GHMS_1356_MONOMER, thyX, MetaCyc_GHMS_1626_MONOMER, pyrI, pyrB, MetaCyc_GHMS_463_MONOMER, MetaCyc_GHMS_464_MONOMER, TSIB_RS02215, MetaCyc_GHMS_462_MONOMER, TSIB_RS02205, MetaCyc_GHMS_460_MONOMER, pyrE, MetaCyc_GHMS_465_MONOMER, TSIB_RS00130, spt4, TSIB_RS01665, TSIB_RS01690, TSIB_RS01700, TSIB_RS01920, TSIB_RS01925, TSIB_RS01930, rpoA2, TSIB_RS02455, TSIB_RS02990, TSIB_RS06525, TSIB_RS02800, ndk, MetaCyc_GHMS_556_MONOMER, dcd, pyrG, MetaCyc_GHMS_1394_MONOMER, upp, MetaCyc_GHMS_1272_MONOMER, surE, udp, MetaCyc_GHMS_418_MONOMER, trxB, MetaCyc_GHMS_1182_MONOMER, MetaCyc_GHMS_396_MONOMER, pol, TSIB_RS07730, TSIB_RS07735, priL, TSIB_RS06180, MetaCyc_GHMS_1308_MONOMER, tmk, TSIB_RS07775, MetaCyc_GHMS_1640_MONOMER, TSIB_RS03350, MetaCyc_GHMS_701_MONOMER, MetaCyc_GHMS_153_MONOMER, pyrF, MetaCyc_GHMS_459_MONOMER, TSIB_RS09040, MetaCyc_GHMS_461_MONOMER, MetaCyc_GHMS_627_MONOMER

Subsystem: Pyrimidine metabolism